7,8-dihydroneopterin triphosphate biosynthesis in Legionella santicrucis

Class: Cofactor biosynthesis. Proteins placed by automatic annotation (unreviewed entries).

Sub-pathway: 7,8-dihydroneopterin triphosphate from GTP
Step 1 of 1: GTP cyclohydrolase I (EC 3.5.4.16). Genes: folE (Lsan_0810, A0A0W0Z8J2)
  GTP + H2O = 7,8-dihydroneopterin 3'-triphosphate + formate + H(+) [RHEA:17473]
